A KEGG organism pathway
Organism: Saprolegnia parasitica (Eukaryotes > Protists > Stramenopiles > Oomycetes)
The steps and any description are KEGG's general ones. This genome's genes are matched to them by orthology.

Reaction sequence 1 (genes listed for only part of it):
(1) Palmitoyl-CoA => 3-Dehydrosphinganine. Palmitoyl-CoA + L-Serine <=> 3-Dehydrosphinganine + CoA + CO2 (R01281, EC 2.3.1.50). Catalysed by serine palmitoyltransferase: SPRG_05056, SPRG_14330.
(2) 3-Dehydrosphinganine => Sphinganine. Sphinganine + NADP+ <=> 3-Dehydrosphinganine + NADPH + H+ (R02978, EC 1.1.1.102). Catalysed by 3-dehydrosphinganine reductase: SPRG_00582, SPRG_00594, SPRG_03192.
(3) Sphinganine => Dihydroceramide. Reaction R06517. No gene is listed for this step.
(4) Dihydroceramide => N-Acylsphingosine. Dihydroceramide + 2 Ferrocytochrome b5 + Oxygen + 2 H+ <=> N-Acylsphingosine + 2 Ferricytochrome b5 + 2 H2O (R06519, EC 1.14.19.17). Catalysed by sphingolipid 4-desaturase/C4-monooxygenase: SPRG_06401, SPRG_06402.
(5) N-Acylsphingosine => Sphingosine. N-Acylsphingosine + H2O <=> Fatty acid + Sphingosine (R01494, EC 3.5.1.23). Catalysed by neutral ceramidase: SPRG_18816.

Further reactions:
* Sphingosine => Sphingosine 1-phosphate. Sphingosine + ATP <=> Sphingosine 1-phosphate + ADP (R01926, EC 2.7.1.91). Catalysed by sphingosine kinase: SPRG_03950, SPRG_06259, SPRG_12353, SPRG_18667.
* Dihydroceramide => Sphinganine. Dihydroceramide + H2O <=> Fatty acid + Sphinganine (R06518, EC 3.5.1.23). Catalysed by dihydroceramidase: SPRG_11702, SPRG_11704, SPRG_12739, SPRG_16395; neutral ceramidase: SPRG_18816.
* Sphinganine => Sphinganine 1-phosphate. ATP + Sphinganine <=> ADP + Sphinganine 1-phosphate (R02976, EC 2.7.1.91). Catalysed by sphingosine kinase: SPRG_03950, SPRG_06259, SPRG_12353, SPRG_18667.
* Phytoceramide => Phytosphingosine. Phytoceramide + H2O <=> Fatty acid + Phytosphingosine (R06528, EC 3.5.1.23). Catalysed by neutral ceramidase: SPRG_18816.
* Sphingomyelin => N-Acylsphingosine. Sphingomyelin + H2O <=> N-Acylsphingosine + Choline phosphate (R02541, EC 3.1.4.12). Catalysed by sphingomyelin phosphodiesterase 2: SPRG_03546.
* N-Acylsphingosine => Ceramide phosphoethanolamine. Phosphatidylethanolamine + N-Acylsphingosine <=> Ceramide phosphoethanolamine + 1,2-Diacyl-sn-glycerol (R13541, EC 2.7.8.48). Catalysed by ceramide phosphoethanolamine synthase / phosphatidylethanolamine phospholipase C: SPRG_03040, SPRG_13362.
* Glucosylceramide => N-Acylsphingosine. Glucosylceramide + H2O <=> D-Glucose + N-Acylsphingosine (R01498, EC 3.2.1.45). Catalysed by glucosylceramidase: SPRG_03538, SPRG_03539.
* Gangliotriaosylceramide-II3 sulfate => Lactosylceramide sulfate. Gangliotriaosylceramide-II3 sulfate + H2O <=> Lactosylceramide sulfate + N-Acetyl-D-galactosamine (R12963, EC 3.2.1.52). Catalysed by hexosaminidase: SPRG_12747, SPRG_16539.
* Globoside => alpha-D-Galactosyl-(1->4)-beta-D-galactosyl-(1->4)-beta-D-glucosyl-(1<->1)-ceramide. alpha-D-Galactosyl-(1->4)-beta-D-galactosyl-(1->4)-beta-D-glucosyl-(1<->1)-ceramide + N-Acetyl-D-galactosamine <=> Globoside + H2O (R04184, EC 3.2.1.52). Catalysed by hexosaminidase: SPRG_12747, SPRG_16539.
* N-Acetyl-D-galactosaminyl-(N-acetylneuraminyl)-D-galactosyl-D-glucosylceramide => GM3. N-Acetyl-D-galactosaminyl-(N-acetylneuraminyl)-D-galactosyl-D-glucosylceramide + H2O <=> GM3 + N-Acetyl-D-galactosamine (R04586, EC 3.2.1.52). Catalysed by hexosaminidase: SPRG_12747, SPRG_16539.
* GA2 => Lactosylceramide. GA2 + H2O <=> Lactosylceramide + N-Acetyl-D-galactosamine (R03492, EC 3.2.1.52). Catalysed by hexosaminidase: SPRG_12747, SPRG_16539.
* D-Glucosylsphingosine => Sphingosine. D-Glucosylsphingosine + H2O <=> D-Glucose + Sphingosine (R13178, EC 3.2.1.45). Catalysed by glucosylceramidase: SPRG_03538, SPRG_03539.

Name of this pathway: Sphingolipid metabolism - Saprolegnia parasitica
KEGG pathway spar00600
Class: Metabolism > Lipid metabolism
